# Hippo signaling pathway - fly - Sander vitreus (walleye)
KEGG pathway svit04391
Organism: Sander vitreus (walleye) (Eukaryotes > Animals > Fishes > other Teleostei)
Genes are placed on KEGG's reference pathway by orthology. The organism may not use every step.
Only part of this genome's gene assignments is listed here.
Class: Environmental Information Processing > Signal transduction

## Interactions and regulation (reference wiring, genes placed by orthology)
- Key: -> activation, -| inhibition, => induced expression, =| repressed expression, --- binding, -+- dissociation, ..> indirect effect, -/- lost interaction, ... state change.
- llgl1/llgl2 -| prkci
- prkci -> rassf2b/rassf4a (indirect effect)
- actb2/actb1/144518084 [ACTB_G1] -| lats2/lats1 (indirect effect)
- mapk9 group (mapk9, mapk10, mapk8a, mapk8b) -| lats2/lats1 (indirect effect)
- nf2a/nf2b -> sav1
- wtip/ajuba -| sav1; lats2/lats1
- tshz3b group (tshz3b, tshz2, tshz3a, 144519981 [TSHZ]) => myca/144527201 [MYC]

## Genes
- wnt1 (144520891): wingless-type MMTV integration site family, member 1 [K03209]
- ppp2r1bb (144515399): serine/threonine-protein phosphatase 2A regulatory subunit A [K03456]
- pard3ab (144527205): partitioning defective protein 3 [K04237]
- ppp2r2aa (144518763): serine/threonine-protein phosphatase 2A regulatory subunit B [K04354]
- ppp2r2ca (144523774): serine/threonine-protein phosphatase 2A regulatory subunit B [K04354]
- 144524389: serine/threonine-protein phosphatase 2A regulatory subunit B [K04354]
- ppp2r2ba (144524601): serine/threonine-protein phosphatase 2A regulatory subunit B [K04354]
- ppp2r2ab (144531810): serine/threonine-protein phosphatase 2A regulatory subunit B [K04354]
- 144532657: serine/threonine-protein phosphatase 2A regulatory subunit B [K04354]
- 144527201: Myc proto-oncogene protein [K04377]
- myca (144537350): Myc proto-oncogene protein [K04377]
- 144518077: serine/threonine-protein phosphatase 2A catalytic subunit [K04382; EC 3.1.3.16]
- 144524498: serine/threonine-protein phosphatase 2A catalytic subunit [K04382; EC 3.1.3.16]
- ppp2cab (144527740): serine/threonine-protein phosphatase 2A catalytic subunit [K04382; EC 3.1.3.16]
- mapk9 (144524472): mitogen-activated protein kinase 8/9/10 (c-Jun N-terminal kinase) [K04440; EC 2.7.11.24]
- mapk10 (144531005): mitogen-activated protein kinase 8/9/10 (c-Jun N-terminal kinase) [K04440; EC 2.7.11.24]
- mapk8a (144532077): mitogen-activated protein kinase 8/9/10 (c-Jun N-terminal kinase) [K04440; EC 2.7.11.24]
- mapk8b (144535850): mitogen-activated protein kinase 8/9/10 (c-Jun N-terminal kinase) [K04440; EC 2.7.11.24]
- smad1 (144525628): mothers against decapentaplegic homolog 1 [K04676]
- 144518084: actin beta/gamma 1 [K05692]
- actb2 (144530278): actin beta/gamma 1 [K05692]
- actb1 (144534374): actin beta/gamma 1 [K05692]
- prkci (144526614): atypical protein kinase C iota type [K06069; EC 2.7.11.13]
- pals1b (144533677): MAGUK p55 subfamily member 5 [K06091]
- pals1a (144535032): MAGUK p55 subfamily member 5 [K06091]
- pard6b (144520525): partitioning defective protein 6 [K06093]
- pard6gb (144529042): partitioning defective protein 6 [K06093]
- llgl1 (144530270): lethal(2) giant larvae protein [K06094]
- llgl2 (144536743): lethal(2) giant larvae protein [K06094]
- ccne2 (144518897): G1/S-specific cyclin-E1 [K06626]
- ywhae1 (144515730): 14-3-3 protein epsilon [K06630]
- 144527622: 14-3-3 protein epsilon [K06630]
- lats2 (144525561): serine/threonine-protein kinase LATS1/2 [K08791; EC 2.7.11.1]
- lats1 (144533161): serine/threonine-protein kinase LATS1/2 [K08791; EC 2.7.11.1]
- tshz3b (144517548): teashirt [K09236]
- 144519981: teashirt [K09236]
- tshz2 (144521294): teashirt [K09236]
- tshz3a (144522499): teashirt [K09236]
- rassf2b (144518417): Ras association domain-containing protein 2/4 [K09851]
- rassf4a (144532627): Ras association domain-containing protein 2/4 [K09851]
- tp63 (144523901): tumor protein p63 [K10149]
- dlg1b (144527209): disks large protein 1 [K12076]
- scrib (144537416): protein scribble [K16175]
- fat4 (144524076): protocadherin Fat 4 [K16669]
- zdhhc18a (144519845): palmitoyltransferase ZDHHC14/18 [K16675; EC 2.3.1.225]
- zdhhc14 (144535134): palmitoyltransferase ZDHHC14/18 [K16675; EC 2.3.1.225]
- lpp (144523906): lipoma-prefererred partner [K16676]
- wtip (144519762): LIM domain-containing protein [K16682]
- ajuba (144534046): LIM domain-containing protein [K16682]
- nf2a (144518559): merlin [K16684]
- nf2b (144527683): merlin [K16684]
- sav1 (144535042): scaffold protein salvador [K16686]
- dlg5a (144532035): discs large protein 5 [K24050]
- 144535945: discs large protein 5 [K24050]
